L-valine biosynthesis in Knoellia locipacati

Class: Amino-acid biosynthesis. Proteins placed by automatic annotation (unreviewed entries).

Sub-pathway: L-valine from pyruvate
Step 1 of 4: acetolactate synthase (EC 2.2.1.6). Genes: ilvB (KLO01_02160, A0A512SW35), ilvH (KLO01_02150, A0A512SW42)
  2 pyruvate + H(+) = (2S)-2-acetolactate + CO2 [RHEA:25249]
Step 2 of 4: ketol-acid reductoisomerase (NADP(+)) (EC 1.1.1.86); ketol-acid reductoisomerase [NAD(P)(+)] (EC 1.1.1.383). Genes: ilvC (KLO01_02140, A0A512SW63)
  (2R)-2,3-dihydroxy-3-methylbutanoate + NADP(+) = (2S)-2-acetolactate + NADPH + H(+) [RHEA:22068]
  (2R,3R)-2,3-dihydroxy-3-methylpentanoate + NADP(+) = (S)-2-ethyl-2-hydroxy-3-oxobutanoate + NADPH + H(+) [RHEA:13493]
Step 3 of 4: dihydroxy-acid dehydratase (EC 4.2.1.9). Genes: ilvD (KLO01_02170, A0A512SW47)
  (2R)-2,3-dihydroxy-3-methylbutanoate = 3-methyl-2-oxobutanoate + H2O [RHEA:24809]
  (2R,3R)-2,3-dihydroxy-3-methylpentanoate = (S)-3-methyl-2-oxopentanoate + H2O [RHEA:27694]
Step 4 of 4: branched-chain-amino-acid transaminase (EC 2.6.1.42). Genes: ilvE (KLO01_02060, A0A512SW22)
  L-leucine + 2-oxoglutarate = 4-methyl-2-oxopentanoate + L-glutamate [RHEA:18321]
  L-valine + 2-oxoglutarate = 3-methyl-2-oxobutanoate + L-glutamate [RHEA:24813]
  L-isoleucine + 2-oxoglutarate = (S)-3-methyl-2-oxopentanoate + L-glutamate [RHEA:24801]
